MapMan bin: RNA biosynthesis > RNA polymerase II-dependent transcription > transcription co-activation > TFIId complex
Species: Zostera marina
Database: MapMan bin assignment (PLAZA 5.0)
Identifier: 15.3.4.2
Parent bin: RNA biosynthesis > RNA polymerase II-dependent transcription > transcription co-activation
Child terms with annotated genes: RNA biosynthesis > RNA polymerase II-dependent transcription > transcription co-activation > TFIId complex > TATA-box-binding component (1); RNA biosynthesis > RNA polymerase II-dependent transcription > transcription co-activation > TFIId complex > component TAF15 (1); RNA biosynthesis > RNA polymerase II-dependent transcription > transcription co-activation > TFIId complex > component HAF/TAF1 (1); RNA biosynthesis > RNA polymerase II-dependent transcription > transcription co-activation > TFIId complex > component TAF2 (1); RNA biosynthesis > RNA polymerase II-dependent transcription > transcription co-activation > TFIId complex > component TAF4 (1); RNA biosynthesis > RNA polymerase II-dependent transcription > transcription co-activation > TFIId complex > component TAF7 (1); RNA biosynthesis > RNA polymerase II-dependent transcription > transcription co-activation > TFIId complex > component TAF8 (4); RNA biosynthesis > RNA polymerase II-dependent transcription > transcription co-activation > TFIId complex > component TAF11 (2); RNA biosynthesis > RNA polymerase II-dependent transcription > transcription co-activation > TFIId complex > component SPT3/TAF13 (1); RNA biosynthesis > RNA polymerase II-dependent transcription > transcription co-activation > TFIId complex > component TAF14 (1)

RNA biosynthesis > RNA polymerase II-dependent transcription > transcription co-activation > TFIId complex > TATA-box-binding component (1):
- Zosma06g29980

RNA biosynthesis > RNA polymerase II-dependent transcription > transcription co-activation > TFIId complex > component TAF15 (1):
- Zosma01g11040

RNA biosynthesis > RNA polymerase II-dependent transcription > transcription co-activation > TFIId complex > component HAF/TAF1 (1):
Zosma03g31420

RNA biosynthesis > RNA polymerase II-dependent transcription > transcription co-activation > TFIId complex > component TAF2 (1):
Zosma06g16650

RNA biosynthesis > RNA polymerase II-dependent transcription > transcription co-activation > TFIId complex > component TAF4 (1):
- Zosma03g29450

RNA biosynthesis > RNA polymerase II-dependent transcription > transcription co-activation > TFIId complex > component TAF7 (1):
Zosma03g15250

RNA biosynthesis > RNA polymerase II-dependent transcription > transcription co-activation > TFIId complex > component TAF8 (4):
Zosma03g04830, Zosma03g04850, Zosma04g02910, Zosma06g09790

RNA biosynthesis > RNA polymerase II-dependent transcription > transcription co-activation > TFIId complex > component TAF11 (2):
Zosma01g23500 Zosma01g30070

RNA biosynthesis > RNA polymerase II-dependent transcription > transcription co-activation > TFIId complex > component SPT3/TAF13 (1):
Zosma03g19980

RNA biosynthesis > RNA polymerase II-dependent transcription > transcription co-activation > TFIId complex > component TAF14 (1):
- Zosma05g31660
